Purine nucleoside salvage in Halorubrum salinarum

Class: Purine metabolism. Proteins placed by automatic annotation (unreviewed entries).

Member: purine-nucleoside phosphorylase (EC 2.4.2.1). Genes: mtnP (HPS36_04285, A0A7D4CRT1)
  a purine D-ribonucleoside + phosphate = a purine nucleobase + alpha-D-ribose 1-phosphate [RHEA:19805]
